Energy Metabolism in Fimbriimonas ginsengisoli Gsoil 348
Subsystem of EMBL GEMs Fimbriimonas ginsengisoli Gsoil 348, a genome-scale metabolic model of Fimbriimonas ginsengisoli Gsoil 348. It holds 3 reactions and 1 gene.
The model file names no subsystems; reactions are grouped by the subsystem or pathway that their identifiers have in BiGG, VMH, KEGG or MetaCyc, so a group may be only a fragment of its pathway.

1. Quinon:iron(III) oxidoreductase
   2 Fe3+ [extracellular space] + Ubiquinol [cytosol] -> 2 Fe2+ [extracellular space] + 2 H+ [extracellular space] + Ubiquinone [cytosol]

2. Ferredoxin NADPH linked hydrogenase
   2 H2 + NADP+ + Ferredoxin (oxidized form 4:2) <-> 3 H+ + NADPH + Ferredoxin (reduced form 4:2)  (cytosol)

3. NADH dehydrogenase
   3 H+ [cytosol] + NADH [cytosol] + Ubiquinone [cytosol] -> NAD+ [cytosol] + 2 H+ [extracellular space] + Ubiquinol [cytosol]
   Genes: WP_025228102.1